Pathway: Peptidoglycan biosynthesis - Enterobacter quasiroggenkampii
KEGG pathway equ00550
Organism: Enterobacter quasiroggenkampii (Prokaryotes > Bacteria > Enterobacteria > Enterobacter)
Derived from the reference map by orthology, which does not show that the pathway is active here.
Class: Metabolism > Glycan biosynthesis and metabolism

[Reactions]
- UDP-N-acetyl-alpha-D-glucosamine => UDP-N-acetyl-3-(1-carboxyvinyl)-D-glucosamine. Phosphoenolpyruvate + UDP-N-acetyl-alpha-D-glucosamine <=> UDP-N-acetyl-3-(1-carboxyvinyl)-D-glucosamine + Orthophosphate (R00660, EC 2.5.1.7). Catalysed by UDP-N-acetylglucosamine 1-carboxyvinyltransferase: murA (OM418_19715).
- UDP-N-acetyl-3-(1-carboxyvinyl)-D-glucosamine => UDP-N-acetylmuramate. UDP-N-acetylmuramate + NAD+ <=> UDP-N-acetyl-3-(1-carboxyvinyl)-D-glucosamine + NADH + H+ (R03191, EC 1.3.1.98). Catalysed by UDP-N-acetylmuramate dehydrogenase: murB (OM418_21140).
- UDP-N-acetylmuramate => UDP-N-acetylmuramoyl-L-alanine. ATP + UDP-N-acetylmuramate + L-Alanine <=> ADP + Orthophosphate + UDP-N-acetylmuramoyl-L-alanine (R03193, EC 6.3.2.8). Catalysed by UDP-N-acetylmuramate--alanine ligase: murC (OM418_03585).
- UDP-N-acetylmuramoyl-L-alanine => UDP-N-acetylmuramoyl-L-alanyl-D-glutamate. ATP + UDP-N-acetylmuramoyl-L-alanine + D-Glutamate <=> ADP + Orthophosphate + UDP-N-acetylmuramoyl-L-alanyl-D-glutamate (R02783, EC 6.3.2.9). Catalysed by UDP-N-acetylmuramoylalanine--D-glutamate ligase: murD (OM418_03570).
- UDP-N-acetylmuramoyl-L-alanyl-gamma-D-glutamyl-L-lysine + D-Alanyl-D-alanine => UDPMurNAc(oyl-L-Ala-D-gamma-Glu-L-Lys-D-Ala-D-Ala). ATP + UDP-N-acetylmuramoyl-L-alanyl-gamma-D-glutamyl-L-lysine + D-Alanyl-D-alanine <=> ADP + Orthophosphate + UDPMurNAc(oyl-L-Ala-D-gamma-Glu-L-Lys-D-Ala-D-Ala) (R04573, EC 6.3.2.10). Catalysed by UDP-N-acetylmuramoyl-tripeptide--D-alanyl-D-alanine ligase: murF (OM418_03560).
- UDPMurNAc(oyl-L-Ala-D-gamma-Glu-L-Lys-D-Ala-D-Ala) + di-trans,poly-cis-Undecaprenyl phosphate => MurAc(oyl-L-Ala-D-gamma-Glu-L-Lys-D-Ala-D-Ala)-diphospho-undecaprenol. UDPMurNAc(oyl-L-Ala-D-gamma-Glu-L-Lys-D-Ala-D-Ala) + di-trans,poly-cis-Undecaprenyl phosphate <=> UMP + MurAc(oyl-L-Ala-D-gamma-Glu-L-Lys-D-Ala-D-Ala)-diphospho-undecaprenol (R05629, EC 2.7.8.13). Catalysed by phospho-N-acetylmuramoyl-pentapeptide-transferase: mraY (OM418_03565).
- MurAc(oyl-L-Ala-D-gamma-Glu-L-Lys-D-Ala-D-Ala)-diphospho-undecaprenol => Undecaprenyl-diphospho-N-acetylmuramoyl-(N-acetylglucosamine)-L-alanyl-gamma-D-glutamyl-L-lysyl-D-alanyl-D-alanine. MurAc(oyl-L-Ala-D-gamma-Glu-L-Lys-D-Ala-D-Ala)-diphospho-undecaprenol + UDP-N-acetyl-alpha-D-glucosamine <=> Undecaprenyl-diphospho-N-acetylmuramoyl-(N-acetylglucosamine)-L-alanyl-gamma-D-glutamyl-L-lysyl-D-alanyl-D-alanine + UDP (R05662, EC 2.4.1.227). Catalysed by UDP-N-acetylglucosamine--N-acetylmuramyl-(pentapeptide) pyrophosphoryl-undecaprenol N-acetylglucosamine transferase: murG (OM418_03580).
- UDP-N-acetylmuramoyl-L-alanyl-D-glutamate => UDP-N-acetylmuramoyl-L-alanyl-gamma-D-glutamyl-meso-2,6-diaminopimelate. ATP + UDP-N-acetylmuramoyl-L-alanyl-D-glutamate + meso-2,6-Diaminoheptanedioate <=> ADP + Orthophosphate + UDP-N-acetylmuramoyl-L-alanyl-gamma-D-glutamyl-meso-2,6-diaminopimelate (R02788, EC 6.3.2.13). Catalysed by UDP-N-acetylmuramoyl-L-alanyl-D-glutamate--2,6-diaminopimelate ligase: murE (OM418_03555).
- UDP-N-acetylmuramoyl-L-alanyl-gamma-D-glutamyl-meso-2,6-diaminopimelate + D-Alanyl-D-alanine => UDP-N-acetylmuramoyl-L-alanyl-D-glutamyl-6-carboxy-L-lysyl-D-alanyl-D-alanine. ATP + UDP-N-acetylmuramoyl-L-alanyl-gamma-D-glutamyl-meso-2,6-diaminopimelate + D-Alanyl-D-alanine <=> ADP + Orthophosphate + UDP-N-acetylmuramoyl-L-alanyl-D-glutamyl-6-carboxy-L-lysyl-D-alanyl-D-alanine (R04617, EC 6.3.2.10). Catalysed by UDP-N-acetylmuramoyl-tripeptide--D-alanyl-D-alanine ligase: murF.
- UDP-N-acetylmuramoyl-L-alanyl-D-glutamyl-6-carboxy-L-lysyl-D-alanyl-D-alanine + di-trans,poly-cis-Undecaprenyl phosphate => Undecaprenyl-diphospho-N-acetylmuramoyl-L-alanyl-D-glutamyl-meso-2,6-diaminopimeloyl-D-alanyl-D-alanine. UDP-N-acetylmuramoyl-L-alanyl-D-glutamyl-6-carboxy-L-lysyl-D-alanyl-D-alanine + di-trans,poly-cis-Undecaprenyl phosphate <=> UMP + Undecaprenyl-diphospho-N-acetylmuramoyl-L-alanyl-D-glutamyl-meso-2,6-diaminopimeloyl-D-alanyl-D-alanine (R05630, EC 2.7.8.13). Catalysed by phospho-N-acetylmuramoyl-pentapeptide-transferase: mraY.
- Undecaprenyl-diphospho-N-acetylmuramoyl-L-alanyl-D-glutamyl-meso-2,6-diaminopimeloyl-D-alanyl-D-alanine => Undecaprenyl-diphospho-N-acetylmuramoyl-(N-acetylglucosamine)-L-alanyl-D-glutamyl-meso-2,6-diaminopimeloyl-D-alanyl-D-alanine. Undecaprenyl-diphospho-N-acetylmuramoyl-L-alanyl-D-glutamyl-meso-2,6-diaminopimeloyl-D-alanyl-D-alanine + UDP-N-acetyl-alpha-D-glucosamine <=> Undecaprenyl-diphospho-N-acetylmuramoyl-(N-acetylglucosamine)-L-alanyl-D-glutamyl-meso-2,6-diaminopimeloyl-D-alanyl-D-alanine + UDP (R05032, EC 2.4.1.227). Catalysed by UDP-N-acetylglucosamine--N-acetylmuramyl-(pentapeptide) pyrophosphoryl-undecaprenol N-acetylglucosamine transferase: murG.
- UDP-N-acetyl-3-(1-carboxyvinyl)-D-glucosamine => UDP-N-acetylmuramate. UDP-N-acetylmuramate + NADP+ <=> UDP-N-acetyl-3-(1-carboxyvinyl)-D-glucosamine + NADPH + H+ (R03192, EC 1.3.1.98). Catalysed by UDP-N-acetylmuramate dehydrogenase: murB.
- D-Alanine <=> D-Alanyl-D-alanine. ATP + 2 D-Alanine <=> ADP + Orthophosphate + D-Alanyl-D-alanine (R01150, EC 6.3.2.4). Catalysed by D-alanine-D-alanine ligase: OM418_03590, ddlA (OM418_04500).
- trans,trans-Farnesyl diphosphate => di-trans,poly-cis-Undecaprenyl diphosphate. trans,trans-Farnesyl diphosphate + 8 Isopentenyl diphosphate <=> di-trans,poly-cis-Undecaprenyl diphosphate + 8 Diphosphate (R06447, EC 2.5.1.31). Catalysed by undecaprenyl diphosphate synthase: ispU (OM418_03970).
- di-trans,poly-cis-Undecaprenyl diphosphate => di-trans,poly-cis-Undecaprenyl phosphate. di-trans,poly-cis-Undecaprenyl diphosphate + H2O <=> di-trans,poly-cis-Undecaprenyl phosphate + Orthophosphate (R05627, EC 3.6.1.27). Catalysed by undecaprenyl-diphosphatase: bacA (OM418_18905); undecaprenyl-diphosphatase: ybjG (OM418_06785).

[Other genes on the map]
- mtgA (OM418_19805): monofunctional biosynthetic peptidoglycan transglycosylase [K03814; EC 2.4.99.28]
- mrcA (OM418_20670): peptidoglycan glycosyltransferase/peptidoglycan DD-transpeptidase MrcA [K05366; EC 2.4.99.28, 3.4.16.4]
- mrcB (OM418_03855): bifunctional glycosyl transferase/transpeptidase [K05365; EC 2.4.99.28, 3.4.16.4]
- pbpC (OM418_16380): peptidoglycan glycosyltransferase PbpC [K05367; EC 2.4.99.28]
- ftsW (OM418_03575): cell division protein FtsW [K03588; EC 2.4.99.28]
- mrdB (OM418_05845): peptidoglycan glycosyltransferase MrdB [K05837; EC 2.4.99.28]
- mrdA (OM418_05850): peptidoglycan DD-transpeptidase MrdA [K05515; EC 3.4.16.4]
- OM418_03550: peptidoglycan glycosyltransferase FtsI [K03587; EC 3.4.16.4]
- ftsI (OM418_13190): peptidoglycan glycosyltransferase FtsI [K03587; EC 3.4.16.4]
- dacA (OM418_05835): D-alanyl-D-alanine carboxypeptidase DacA [K07258; EC 3.4.16.4]
- dacC (OM418_06775): serine-type D-Ala-D-Ala carboxypeptidase [K07258; EC 3.4.16.4]
- dacD (OM418_14155): serine-type D-Ala-D-Ala carboxypeptidase DacD [K07258; EC 3.4.16.4]
- dacB (OM418_19670): serine-type D-Ala-D-Ala carboxypeptidase [K07259; EC 3.4.16.4, 3.4.21.-]
